EMBL GEMs Nesterenkonia alba DSM 19423: Amino Acid Metabolism
Organism: Nesterenkonia alba DSM 19423
4 reactions and 5 genes.
The model file names no subsystems; reactions are grouped by the subsystem or pathway that their identifiers have in BiGG, VMH, KEGG or MetaCyc, so a group may be only a fragment of its pathway.

1. L-alanine dehydrogenase (ALAD_L), EC 1.4.1.1
   L-Alanine + H2O + NAD+ → H+ + NADH + Ammonium + Pyruvate  (cytosol)
   Genes: WP_022873236.1

2. Pyridoxal-5-phosphate synthase (PLPS)
   Glyceraldehyde 3-phosphate + L-Glutamine + Alpha-D-Ribose 5-phosphate → L-Glutamate + H+ + 3 H2O + Phosphate + Pyridoxal 5'-phosphate  (cytosol)

3. Ornithine transacetylase (ORNTAC), EC 2.3.1.35
   N2-Acetyl-L-ornithine + L-Glutamate ⇌ N-Acetyl-L-glutamate + Ornithine  (cytosol)
   Genes: WP_022873246.1 or WP_022873639.1

4. PUTA3, EC 1.2.1.88
   L-Glutamate 5-semialdehyde + H2O + NAD+ → L-Glutamate + 2 H+ + NADH  (cytosol)
   Genes: WP_022872163.1 or WP_022873679.1